Receptor: ENSOARG00020032456
Organism: Ovis aries

Ligands in cell-cell communication lists:
- CD2: listed by ConnectomeDB2025; inferred from the human pair; PMID 12356317
- CD244: listed by ConnectomeDB2025; inferred from the human pair; PMID 9841922
- IL18: listed by ConnectomeDB2025; inferred from the human pair; PMID 15760905